MapMan bin: Protein modification > glycosylation > N-linked glycosylation > complex N-glycan maturation > N-acetylglucosamine transferase (GnT-I)
Species: Oryza sativa ssp. indica
Database: MapMan bin assignment (PLAZA 5.0)
Identifier: 18.1.1.6.5
Parent bin: Protein modification > glycosylation > N-linked glycosylation > complex N-glycan maturation

Genes assigned to this bin (1):
- OsR498G0205055200.01
